Photosynthesis > calvin cycle
Lupinus albus, MapMan bin assignment (PLAZA 5.0)

Identifier: 1.2
Parent bin: Photosynthesis
Child terms with annotated genes: Photosynthesis > calvin cycle > ribulose-1,5-bisphosphat carboxylase/oxygenase (RuBisCo) activity (39); Photosynthesis > calvin cycle > phosphopentose epimerase (2); Photosynthesis > calvin cycle > phosphoribulokinase (2); Photosynthesis > calvin cycle > NADPH-dependent malate dehydrogenase (2); Photosynthesis > calvin cycle > phosphoglycerate kinase (1); Photosynthesis > calvin cycle > glyceraldehyde 3-phosphate dehydrogenase (5); Photosynthesis > calvin cycle > triosephosphate isomerase (1); Photosynthesis > calvin cycle > fructose 1,6-bisphosphate aldolase (5); Photosynthesis > calvin cycle > fructose-1,6-bisphosphatase (2); Photosynthesis > calvin cycle > transketolase (4); Photosynthesis > calvin cycle > sedoheptulose-1,7-bisphosphatase (1); Photosynthesis > calvin cycle > ribose 5-phosphate isomerase (1)

Photosynthesis > calvin cycle > ribulose-1,5-bisphosphat carboxylase/oxygenase (RuBisCo) activity (39):
Lalb_Chr01g0001941, Lalb_Chr01g0004471, Lalb_Chr01g0004771, Lalb_Chr01g0010491, Lalb_Chr03g0040501, Lalb_Chr04g0247401, Lalb_Chr04g0247641, Lalb_Chr04g0251061, Lalb_Chr04g0257441, Lalb_Chr05g0220241, Lalb_Chr06g0168341, Lalb_Chr06g0174591, Lalb_Chr07g0178961, Lalb_Chr08g0232741, Lalb_Chr08g0244061, Lalb_Chr10g0091251, Lalb_Chr10g0100001, Lalb_Chr10g0104701, Lalb_Chr11g0069751, Lalb_Chr11g0074101, Lalb_Chr12g0200301, Lalb_Chr13g0299321, Lalb_Chr13g0300171, Lalb_Chr13g0301861, Lalb_Chr16g0385191,
Lalb_Chr16g0385691, Lalb_Chr17g0341631, Lalb_Chr18g0044051, Lalb_Chr18g0050551, Lalb_Chr18g0053131, Lalb_Chr18g0056571, Lalb_Chr19g0126481, Lalb_Chr19g0137081, Lalb_Chr20g0108871, Lalb_Chr20g0116841, Lalb_Chr21g0317841, Lalb_Chr23g0276281, Lalb_Chr25g0281541, Lalb_Chr25g0285341

Photosynthesis > calvin cycle > phosphopentose epimerase (2):
- Lalb_Chr12g0196941
- Lalb_Chr13g0303101

Photosynthesis > calvin cycle > phosphoribulokinase (2):
Lalb_Chr05g0215611, Lalb_Chr16g0380901

Photosynthesis > calvin cycle > NADPH-dependent malate dehydrogenase (2):
Lalb_Chr06g0169961, Lalb_Chr02g0151061

Photosynthesis > calvin cycle > phosphoglycerate kinase (1):
Lalb_Chr25g0284531

Photosynthesis > calvin cycle > glyceraldehyde 3-phosphate dehydrogenase (5):
Lalb_Chr14g0364181, Lalb_Chr02g0156971, Lalb_Chr03g0033691, Lalb_Chr24g0403021, Lalb_Chr23g0265641

Photosynthesis > calvin cycle > triosephosphate isomerase (1):
- Lalb_Chr20g0112521

Photosynthesis > calvin cycle > fructose 1,6-bisphosphate aldolase (5):
Lalb_Chr01g0002151 Lalb_Chr06g0165771 Lalb_Chr19g0138951 Lalb_Chr02g0145671 Lalb_Chr03g0025361

Photosynthesis > calvin cycle > fructose-1,6-bisphosphatase (2):
- Lalb_Chr01g0022841
- Lalb_Chr19g0124891

Photosynthesis > calvin cycle > transketolase (4):
Lalb_Chr02g0143801, Lalb_Chr07g0189921, Lalb_Chr19g0127331, Lalb_Chr21g0307101

Photosynthesis > calvin cycle > sedoheptulose-1,7-bisphosphatase (1):
- Lalb_Chr15g0084341

Photosynthesis > calvin cycle > ribose 5-phosphate isomerase (1):
Lalb_Chr15g0076831
